DUMP biosynthesis in Treponema succinifaciens DSM 2489

Class: Pyrimidine metabolism. Proteins placed by automatic annotation (unreviewed entries).

Sub-pathway: dUMP from dCTP (dUTP route)
Step 2 of 2: dUTP diphosphatase (EC 3.6.1.23). Genes: dut (Tresu_2085, F2NTG6)
  dUTP + H2O = dUMP + diphosphate + H(+) [RHEA:10248]
